7-cyano-7-deazaguanine biosynthesis in Reinekea thalattae

Class: Purine metabolism. Proteins placed by automatic annotation (unreviewed entries).

Member: 6-carboxytetrahydropterin synthase (EC 4.1.2.50). Genes: FME95_11865 (A0A5C8Z473)
  7,8-dihydroneopterin 3'-triphosphate + H2O = 6-carboxy-5,6,7,8-tetrahydropterin + triphosphate + acetaldehyde + 2 H(+) [RHEA:27966]
Member: 7-carboxy-7-deazaguanine synthase (EC 4.3.99.3). Genes: queE (FME95_01510, A0A5C8Z6M0)
  6-carboxy-5,6,7,8-tetrahydropterin + H(+) = 7-carboxy-7-carbaguanine + NH4(+) [RHEA:27974]
Member: 7-cyano-7-deazaguanine synthase (EC 6.3.4.20). Genes: queC (FME95_05590, A0A5C8ZA24)
  7-carboxy-7-carbaguanine + NH4(+) + 2 ATP = 7-cyano-7-carbaguanine + 2 AMP + 2 diphosphate + 2 H(+) [RHEA:27982]
